OB04G18290 targets (part 2 of 3)
Oryza brachyantha, PlantRegMap

Method: promoter scan with the factor's binding motif, no further support

Genes with the motif in their promoter, continued:
OB06G30200, OB10G19520, OB06G28450, OB03G13510, OB07G13530, OB06G13570, OB11G18520, OB09G18530, OB06G22950, OB02G30520, OB04G30630, OB03G17480, OB03G12490, OB08G29110, OB06G22990, OB05G12800, OB01G20010, OB08G15690, OB0272G10010, OB07G23770, OB09G23850, OB01G42350, OB11G16740, OB09G16860, OB03G10580,
OB01G37290, OB05G34200, OB08G14520, OB04G19750, OB05G33740, OB01G30540, OB11G24710, OB02G28240, OB05G12650, OB12G22270, OB11G12320, OB02G25050, OB09G19680, OB06G19500, OB06G35430, OB10G23130, OB11G25270, OB12G12930, OB07G28070, OB01G28570, OB09G23600, OB10G19640, OB11G11760, OB07G11820, OB01G17440,
OB09G25610, OB02G27070, OB10G15670, EPlOBRG00000000912, OB05G35460, OB10G13930, OB07G25990, OB07G16170, OB02G18780, OB02G19630, OB03G26580, OB02G41320, OB10G21000, OB07G20750, OB05G25890, OB10G25310, OB12G10070, OB01G48920, OB07G27180, OB06G16540, OB09G24670, OB11G16070, OB01G17860, EPlOBRG00000001430, OB08G13010,
OB06G24830, OB04G35390, OB11G26260, OB05G33340, OB05G34770, OB01G26040, OB11G10260, OB08G16740, OB0053G10070, OB05G11010, OB01G54340, OB10G20720, OB03G39380, OB12G18660, OB03G33070, OB06G33320, OB08G17090, OB08G16250, OB02G35890, OB01G29570, OB0087G10030, OB12G16460, OB01G55160, OB05G15080, OB07G25450,
OB01G24490, OB05G17500, OB06G34360, OB09G23670, OB03G42780, OB05G11220, OB07G22920, OB05G25050, OB02G16180, OB03G36430, OB06G20910, OB10G25740, OB01G39050, OB03G33200, OB02G31510, OB01G52330, OB08G12090, OB04G24790, OB04G34030, OB10G21770, OB09G17060, OB11G19580, OB12G22790, OB03G22460, OB04G20630,
OB03G16830, OB06G12300, OB04G30710, OB02G28870, OB10G12990, OB11G28250, OB06G17670, OB01G43840, OB03G24290, OB02G44710, OB12G22810, OB03G44840, OB03G28030, OB09G19280, OB03G46380, OB03G34130, OB02G15300, OB05G27060, OB05G31880, OB05G25150, OB11G24880, OB05G32780, OB05G19610, OB08G27440, OB01G21710,
OB10G27110, OB11G20200, OB03G34220, OB01G12630, OB01G36950, OB03G11380, OB01G37460, OB07G32010, OB03G40060, OB01G49150, OB0135G10010, OB02G33720, OB01G21860, OB02G11020, OB04G22820, OB10G11780, OB04G12480, OB01G12460, OB02G32490, OB11G13380, OB03G14160, OB03G16190, OB08G12760, OB12G25930, OB09G10480,
OB10G25650, OB10G17490, OB06G33940, OB07G10200, OB03G36790, OB04G22000, OB10G25230, OB02G30610, OB01G16970, OB03G13070, OB06G24140, OB04G11290, OB06G25640, OB07G16730, OB0044G10150, OB02G32280, OB08G20980, OB01G14430, OB03G26650, OB11G13230, OB01G33800, OB02G10850, OB05G17850, EPlOBRG00000002021, OB06G29680,
OB06G16830, OB09G16390, OB03G16880, OB05G13810, OB06G23000, OB07G14720, OB09G15340, OB09G26830, OB01G23400, OB08G29040, OB05G17510, OB07G19980, OB05G33420, OB07G27610, OB02G15550, OB06G10490, OB06G22210, OB10G13290, OB01G12870, OB02G42970, OB02G20440, OB05G35720, OB07G32610, OB06G11490, OB08G11260,
OB03G20150, OB09G15660, OB02G43550, OB11G21290, OB06G10180, OB04G28650, OB08G19110, OB11G15480, OB09G11900, OB08G17770, OB08G29260, OB06G25760, OB12G24460, OB10G23420, OB04G37880, OB03G14410, OB05G14600, OB06G13530, OB03G40650, OB09G18000, OB06G11760, OB01G55110, OB01G53120, OB04G37080, OB07G13210,
EPlOBRG00000000977, OB01G22280, OB02G11610, OB11G24980, OB04G15420, OB07G31990, OB07G28370, OB01G54050, OB06G12610, EPlOBRG00000001471, OB03G41900, OB12G20340, OB03G46790, OB08G20170, OB03G41340, OB05G11260, OB12G25350, OB03G40950, OB11G16500, OB02G23740, OB07G15930, OB02G23050, OB09G27270, OB03G21400, OB11G19550,
OB02G12530, OB05G24440, OB02G20840, OB06G17810, OB06G20080, OB12G14920, OB01G51780, OB08G13570, OB02G10780, OB04G31930, OB05G18640, OB04G23590, OB07G26170, OB01G42320, OB06G30250, OB03G22870, OB01G19210, OB0044G10240, OB07G14030, OB04G15330, OB06G30010, OB09G23020, OB03G13850, OB09G15440, OB08G21940,
OB04G10890, OB03G37010, OB01G29960, OB06G22260, OB10G25600, OB02G17180, OB0071G10100, OB06G12900, OB01G48410, OB01G11370, OB03G15900, OB01G34280, OB09G17770, OB02G21680, OB10G11410, EPlOBRG00000001198, OB10G18810, OB0194G10010, OB09G23880, EPlOBRG00000001011, OB06G20560, OB08G25650, OB04G31000, EPlOBRG00000000112, OB06G29840,
OB03G10390, OB02G10310, OB08G11210, EPlOBRG00000001723, OB03G25800, OB03G48110, OB03G27450, OB02G11050, OB04G37560, OB06G12850, OB03G39770, OB08G17400, OB06G14440, OB08G18980, OB01G17540, OB09G15860, OB01G27400, OB03G47540, OB10G12570, OB09G17420, OB10G18520, OB11G14870, OB08G14540, OB08G25950, OB04G32990,
OB08G19260, OB01G41170, OB02G18420, OB03G11710, OB02G14450, EPlOBRG00000000743, OB10G17240, OB11G17780, OB12G12560, OB09G20500, OB12G15240, OB06G19540, OB04G16360, OB08G22250, OB04G32830, OB02G30980, OB06G16100, OB07G33000, OB01G27030, OB09G16020, OB04G16610, OB09G15690, OB07G31610, OB12G23470, OB03G21300,
OB03G37190, OB08G19770, OB11G25520, OB03G48350, OB06G31320, OB01G34980, OB10G16010, OB02G39600, OB06G28610, OB05G11340, OB07G27230, OB08G12420, OB08G28750, OB02G26910, OB11G15960, OB10G18640, OB09G20510, OB01G30420, OB01G25890, OB01G16640, OB07G28230, OB05G19380, OB09G19360, OB08G13730, OB09G11700,
OB06G35460, OB09G26880, OB04G19360, OB02G42670, OB03G24450, OB01G53680, OB08G18370, OB04G13730, OB04G32330, OB05G13480, EPlOBRG00000000625, OB07G28590, OB12G11610, OB06G27220, OB07G28700, OB05G25520, OB03G15410, OB03G32910, OB08G30460, OB08G17610, OB0072G10020, OB02G20660, OB09G22930, OB04G14470, OB10G22170,
OB02G29870, OB07G23930, OB11G23450, OB05G24200, OB03G40350, OB08G12860, OB01G29170, OB02G39560, OB04G18830, OB12G12650, OB03G48370, OB02G44590, OB10G26830, OB04G26820, OB04G30120, OB11G21580, OB07G22050, OB09G22490, OB11G20270, OB09G17380, OB05G25940, OB12G20400, OB08G19020, OB05G31120, OB11G27510,
OB01G39610, OB01G43030, OB07G31310, OB05G10120, OB12G17690, OB05G35480, OB12G17550, OB01G53020, OB08G14280, OB11G13480, OB09G14000, OB08G29390, OB06G32580, OB0057G10030, OB01G47640, EPlOBRG00000000378, OB0140G10020, OB10G18180, OB05G21450, OB10G26490, EPlOBRG00000001939, OB02G10790, OB06G14970, OB11G19160, OB08G10300,
OB07G16190, OB06G25180, OB10G14070, OB12G14870, OB03G30960, OB07G10730, EPlOBRG00000002020, OB01G28810, OB02G29930, OB06G17340, OB07G14550, OB01G21920, OB04G20930, OB08G18940, OB03G10370, OB11G21260, OB01G42340, OB07G32510, OB06G11220, OB01G25240, OB09G18320, OB11G22970, OB12G19590, OB01G23580, OB11G18140,
OB10G24460, OB04G25040, OB01G29490, OB11G25720, OB04G30460, OB08G11810, OB04G26980, OB03G47340, OB03G27210, OB06G18680, OB05G32460, OB01G29780, OB07G20680, OB09G19930, OB01G35840, OB11G28220, OB09G24530, OB02G17980, OB02G22240, OB10G16350, OB05G26480, OB08G15340, OB06G12730, OB05G14150, OB10G14020,
OB01G16270, OB03G28110, OB08G15050, OB0078G10010, OB08G23890, OB09G26260, OB11G20700, OB04G26790, OB04G20290, OB02G44760, OB01G23190, OB0104G10020, OB08G30900, OB06G20550, OB10G25960, OB10G26590, OB01G16400, OB03G47150, OB08G20840, OB09G12120, OB02G17770, OB06G12570, OB09G25600, OB07G22010, OB06G25380,
OB01G36530, OB01G49610, OB02G26570, OB06G31880, OB04G19150, OB06G10330, OB08G26130, OB06G21290, OB07G15700, OB01G29750, OB04G37140, OB02G23180, OB11G12810, OB03G38400, OB03G29530, OB05G16650, OB01G33130, OB09G22350, OB07G28910, OB08G17880, OB02G23080, OB10G23270, OB08G14090, OB12G12120, OB08G28870,
OB03G20130, OB06G34440, OB07G15440, OB06G33710, OB12G10660, OB01G19880, OB05G31990, OB01G31420, OB03G34820, OB03G14450, OB06G28930, OB09G14600, OB08G22930, OB01G27690, OB03G19510, OB07G29080, OB08G26660, OB07G30760, OB05G15260, OB08G21590, OB07G10050, OB11G23390, OB08G24050, OB08G19450, OB02G18860,
OB03G22470, OB03G41350, OB02G41740, OB03G29450, OB03G21190, OB02G30850, OB10G10830, OB06G23100, OB06G23300, OB09G18640, OB08G19520, OB04G19170, OB09G17370, OB02G16690, OB0046G10060, OB01G29710, OB07G10790, OB06G10540, OB10G18550, OB06G19100, OB05G20430, OB04G35970, OB01G30440, OB09G11590, OB01G48600,
OB03G37580, OB06G12930, OB06G28700, OB02G36390, OB12G26140, OB08G25090, OB09G20430, OB08G19360, OB11G13030, OB03G12960, OB09G24860, OB07G12720, OB05G30780, OB01G30190, OB01G20070, OB04G33340, OB07G14480, OB08G16420, OB09G17920, OB06G33300, OB05G16610, OB07G17770, OB03G24910, OB08G30070, OB02G10600,
OB02G16190, OB02G40380, OB09G12430, OB09G26360, OB03G47290, OB04G26450, OB04G16640, OB02G33190, MED18, OB01G32340, OB07G25000, OB04G15860, OB08G29320, OB05G16160, OB03G42030, OB06G18580, OB03G16350, OB08G12500, OB07G28920, OB10G21440, OB11G23440, OB11G25220, OB05G25680, OB07G19860, OB01G26930,
OB12G16350, OB05G34180, OB05G25780, OB03G41540, OB09G17350, OB01G47760, OB12G23990, OB04G13550, OB03G11700, OB04G12230, OB02G15520, OB09G23190, OB10G13720, OB01G24640, OB04G30020, OB12G21530, OB05G30900, OB10G26170, OB07G10030, OB09G11080, OB03G42190, OB03G15340, OB03G14690, OB03G44240, OB01G36440,
OB06G14810, OB10G27060, OB01G13370, OB02G32360, OB09G17640, OB08G20850, OB08G11330, OB01G31020, OB04G31290, OB07G20690, OB05G26570, OB04G23030, OB07G20510, OB02G38560, OB10G22720, OB12G26580, OB11G10180, OB10G14200, OB06G26820, OB01G53240, OB04G13800, OB10G18780, OB03G30260, OB05G15720, OB03G15660,
OB05G17890, OB01G55060, OB12G21200, OB07G10960, OB12G18040, OB03G10070, OB04G37300, OB02G42320, OB10G23940, OB08G10320, OB05G33680, OB09G25160, OB01G14760, OB02G35330, OB0317G10010, OB03G39830, OB01G29210, OB10G16720, OB02G45490, OB02G20780, OB08G15080, OB01G47890, OB01G15890, OB01G51800, OB10G19030,
EPlOBRG00000001249, OB12G23290, OB05G19840, OB02G24260, OB04G10500, OB06G10590, OB02G42800, OB07G10820, OB11G24960, OB05G18840, OB07G13850, OB03G44190, OB11G17580, OB05G32080, OB01G36690, OB02G13840, OB04G12460, OB05G13150, OB05G31570, OB05G12370, OB01G30630, OB02G44200, OB03G27700, OB02G42100, OB04G28600,
OB01G23170, OB03G26700, OB03G38530, OB01G11310, OB0053G10020, OB04G29740, OB08G30770, OB12G10520, OB0043G10080, OB03G24970, OB07G12070, OB11G19730, OB01G13030, OB02G22740, OB11G24700, OB07G11830, OB11G23570, OB07G10100, OB04G25680, OB07G15820, OB09G20490, OB04G26070, OB07G28750, OB06G35200, OB03G44580,
OB01G21470, OB0189G10010, OB06G34840, OB03G19810, OB03G10180, OB05G17240, OB01G36720, OB01G12390, OB07G32860, OB02G26630, OB03G32610, OB01G11960, OB02G45540, OB06G26390, OB04G11380, OB07G13100, OB08G11100, OB02G22980, OB01G50680, OB07G29900, OB08G29620, OB06G25500, OB06G17240, OB03G28690, OB05G28810,
OB09G26300, OB06G28290, OB04G18130, OB12G18860, OB03G38710, OB01G30640, OB02G40740, OB03G37560, OB10G24390, OB07G24380, OB02G28490, OB06G29250, OB04G36810, EPlOBRG00000001470, OB03G44620, OB11G18060, OB12G16160, OB08G27760, OB10G24920, OB10G16390, OB07G16590, OB01G12790, OB07G13560, OB12G22890, OB02G25460,
OB01G49430, OB07G14440, OB05G23180, OB06G13330, OB05G24080, OB02G12460, OB05G10800, OB07G13700, OB09G16220, OB01G22190, OB11G17540, OB05G28910, OB05G20800, OB06G10410, OB07G31270, OB02G30680, OB05G12950, OB08G11420, OB09G14670, OB07G21620, OB08G14740, OB10G26080, OB03G40080, OB07G24680, OB07G15850,
OB10G25770, OB08G24690, OB03G10270, OB08G14040, OB02G35980, OB01G43400, OB0116G10020, OB09G24520, OB04G38010, OB12G24050, OB05G10310, OB01G12840, OB04G31270, OB01G13470, OB12G22640, OB06G35300, OB05G25090, OB10G13450, OB03G47570, OB02G31090, OB11G18940, OB11G19220, OB02G15290, OB03G19920, OB12G23130,
OB03G43170, OB07G30280, OB02G22150, OB01G53640, OB01G21770, OB07G32120, OB03G47270, OB0216G10020, OB12G15040, OB06G15180, OB07G27330, OB09G17620, OB04G15530, OB03G32270, OB08G26590, OB06G34670, OB02G43280, OB02G41170, OB07G13310, OB02G31830, OB08G19080, OB03G43180, OB01G47490, OB11G12870, OB05G27390,
OB01G39120, OB03G44290, OB11G27710, OB0193G10020, OB05G15630, OB11G22730, OB02G16990, OB02G42030, OB07G21490, OB11G24230, OB11G14940, OB05G12010, OB05G21180, OB11G19040, OB02G20450, OB06G28960, OB07G27950, OB12G26790, OB07G28310, OB05G10330, OB05G17870, OB12G16280, OB03G45970, OB04G25130, OB04G34410,
OB02G29790, OB10G13300, OB05G23650, OB12G10450, OB07G22140, OB03G35030, OB11G27170, OB11G17260, OB03G24110, OB05G32810, OB08G17910, OB01G53910, OB03G19930, OB05G10980, OB04G15450, OB09G26350, OB03G14630, OB03G34420, OB10G11450, OB01G23760, OB01G11950, OB09G15090, OB02G13230, OB06G15260, OB08G10350,
OB01G18050, OB08G22190, OB11G17180, OB06G17440, OB03G48860, OB04G33720, OB03G28250, OB04G25150, OB07G12010, OB09G16310, OB09G18080, OB09G22200, OB01G36280, OB02G24630, OB01G48580, OB03G31110, OB03G16840, OB05G25510, OB09G23260, OB04G32110, OB04G18280, OB03G36830, OB04G13100, OB07G24470, OB0303G10010,
OB12G24990, OB01G34340, OB08G14200, OB03G38950, OB09G17740, OB01G22030, OB11G12430, OB07G19820, OB03G42630, OB06G18840, OB02G35930, OB07G24220, OB02G24340, OB10G23600, OB04G20180, OB03G34260, OB04G13050, OB02G23780, OB02G12610, OB02G22810, OB09G26650, OB02G13440, OB03G17350, OB03G44000, OB04G17530,
OB01G23240, OB08G27050, OB01G21180, OB07G12500, OB04G18810, OB06G30510, OB05G18380, OB08G18080, OB03G33480, OB01G32590, OB05G15890, OB06G22390, OB01G21170, OB02G28180, OB02G21310, OB09G16790, OB02G13390, OB02G36040, OB05G33690, OB03G28610, OB11G21940, EPlOBRG00000001892, OB11G27160, OB11G23360, OB10G21470,
OB08G24160, OB12G18840, OB08G19790, OB02G17040, OB01G45430, OB08G28470, OB05G16720, OB0071G10150, OB04G26840, OB03G39180, OB06G21830, OB05G20960, OB01G32950, OB10G14870, OB02G22340, OB01G54060, OB02G27230, OB06G11660, OB10G16220, OB10G12160, OB03G28140, OB07G27700, OB03G45650, OB01G30240, OB10G12110,
OB05G28880, OB04G32590, OB10G21540, OB11G28060, OB12G14380, OB07G20630, OB10G15790, OB08G29720, OB11G18760, OB12G11630, OB06G29820, OB03G30730, OB01G21120, OB12G16500, OB05G10560, OB02G12170, OB01G19180, OB12G25380, OB02G36280, OB08G26280, OB06G16870, OB02G13360, OB03G10890, OB03G34980, OB06G14320,
OB01G47840, OB02G37570, OB02G19690, OB02G27610, OB05G24990, OB02G30290, OB01G41570, OB09G24200, OB05G32910, OB01G50560, OB12G10230, OB06G25540, OB08G11680, OB01G20890, OB05G12330, OB01G11870, OB06G21850, OB04G14720, OB04G13690, OB05G15590, OB07G30650, OB10G22280, OB07G23010, OB02G20070, OB09G17090,
OB05G34550, OB07G23460, OB10G10960, OB07G20580, OB06G25750, OB07G18150, OB07G21240, OB03G29620, OB08G18200, OB02G14860, OB09G15530, OB03G11120, OB07G28260, OB03G11800, OB01G26690, OB05G10830, OB09G21420, OB03G38510, OB07G16020, OB05G20490, OB10G18130, OB03G15550, OB06G11770, OB01G37530, OB06G33090,
OB11G19530, OB10G20200, OB01G10210, OB12G25750, OB04G37740, OB06G25020, OB02G13280, OB12G23890, OB04G19670, OB03G41950, OB04G15390, OB11G25750, OB04G30100, OB11G24100, OB01G23060, OB01G42650, OB04G16530, OB04G13880, OB04G21680, OB07G12150, OB04G21410, OB07G17580, OB05G29500, OB04G36340, OB11G18900,
OB08G21500, OB08G23460, OB0038G10050, OB12G26770, OB06G20040, OB05G15040, OB12G23100, OB10G22140, OB04G10370, OB01G22990, OB05G33270, OB04G33040, OB03G21020, OB12G10400, OB03G26760, OB02G31790, OB04G19970, OB05G33480, OB01G16340, OB07G21540, OB05G19200, OB01G49690, OB07G31510, OB04G34610, OB04G14160,
OB02G44540, OB07G29210, OB02G15850, OB01G52010, OB01G16920, OB05G25130, OB04G35510, OB01G25270, OB03G48820, OB02G32010, MLO, OB06G28430, OB01G54390, OB01G34100, OB02G30110, OB04G13300, OB11G11800, OB02G15610, OB01G21420, OB04G37350, OB06G15280, OB11G14260, OB02G18220, OB10G16510, OB06G14500,
OB06G12040, OB09G20860, OB10G10980, OB05G29730, OB11G19410, OB05G11250, OB06G15470, OB07G16130, OB07G21090, OB04G10310, OB06G26600, OB05G24790, OB01G50390, OB02G41490, OB01G17190, OB06G29890, OB09G20440, OB01G49050, OB07G29780, OB05G34610, OB06G30730, OB06G12910, OB06G12370, OB02G29630, OB01G45580,
OB07G21710, OB08G28760, OB04G27750, OB11G14470, OB04G33000, OB04G31440, OB04G31710, OB10G16200, OB03G24060, OB08G27870, OB05G35640, OB03G16960, OB01G31110, OB09G20450, OB06G15490, OB07G12590, OB03G46250, OB01G36930, OB11G17450, OB04G11280, OB04G13930, OB10G10300, OB01G25230, OB01G25160, EPlOBRG00000001269,
OB06G27950, EPlOBRG00000001194, OB01G26380, OB05G13820, OB06G22030, OB04G16440, OB03G24890, OB01G14660, OB03G44030, OB02G31270, OB03G13490, OB01G18290, OB02G16450, OB08G19490, OB06G32410, OB07G20140, EPlOBRG00000001247, OB05G33120, OB03G29970, OB11G13240, OB04G19550, OB01G11320, OB09G16620, OB12G17130, OB02G37130,
OB04G23160, OB01G52510, OB10G13480, OB11G11050, OB06G15100, OB03G29480, OB04G18060, OB02G30800, OB04G28320, OB12G16440, OB02G12410, OB06G24490, OB11G25040, OB0090G10030, EPlOBRG00000001204, OB02G32050, OB08G30780, OB04G19800, OB08G27700, OB07G18330, OB08G10700, OB03G34580, OB02G19920, OB09G19190, OB02G21120,
OB05G35760, OB10G11600, OB07G19520, OB01G42660, OB03G15260, OB01G11490, OB07G32470, OB05G20300, OB02G42480, OB09G26570, OB09G27110, OB11G14640, OB07G11450, OB05G31690, OB02G41930, OB08G19320, OB08G11490, OB04G37260, OB04G10720, OB01G32960, OB09G18620, OB09G19890, OB11G19440, OB06G33240, OB10G12090,
OB06G10140, OB03G21520, OB03G30450, OB08G16410, OB02G21650, OB02G17860, OB04G18940, OB07G18490, OB02G17530, OB0043G10020, OB07G24620, OB12G25730, OB09G21700, OB05G31590, OB05G28180, OB03G31880, OB06G18750, OB02G44770, EPlOBRG00000000334, OB05G19770, OB01G31700, OB06G25820, OB06G17180, OB12G17140, OB01G45050,
OB07G23380, OB0080G10020, OB02G41530, OB07G21910, OB04G10960, OB06G25170, OB04G21180, OB01G19960, OB11G10970, OB06G19840, OB06G15210, OB01G12000, OB08G28770, OB03G14680, OB02G21380, OB05G16570, OB03G15230, OB02G25950, OB01G52920, OB09G13220, OB01G10880, OB10G25170, OB08G22150, OB06G32450, OB06G25410,
OB11G25530, OB07G25140, OB11G12120, OB05G22150, OB05G12340, OB0071G10140, OB05G30260, OB01G32360, OB07G12990, OB12G15100, OB05G23050, OB04G16650, OB08G26830, OB02G20770, OB03G18270, OB11G11220, OB06G20060, OB04G18750, OB01G48900, OB07G33030, OB0044G10160, OB01G32020, OB07G20720, OB03G18520, OB05G24090,
OB04G21400, EPlOBRG00000001454, OB01G11530, OB01G40920, OB0044G10020, OB12G15650, OB03G46410, OB07G28360, OB08G22370, OB02G16420, OB05G27460, OB07G13140, OB10G18950, OB01G10280, OB11G11380, OB07G27030, OB02G43630, OB09G14690, OB01G41850, OB05G10260, OB11G12190, OB04G16560, OB08G13200, OB07G11790, OB05G22130,
OB05G29540, OB01G15580, OB01G39150, OB02G27040, OB06G10560, OB03G11240, OB01G16190, OB04G27070, OB04G34620, OB10G16680, OB06G16780, OB11G17230, OB01G48780, OB12G23030, OB03G46530, OB03G34010, OB12G21940, OB06G15360, OB03G37860, OB12G22340, OB08G21660, OB03G33900, OB11G28070, OB01G25720, OB12G22920,
OB06G32690, OB07G21190, OB06G33340, OB03G12830, OB03G12940, OB03G16110, OB09G13470, OB11G15980, OB06G34960, OB02G36880, OB11G27740, OB01G39160, OB04G34810, OB11G23410, OB06G30450, OB01G26670, OB0255G10010, OB02G15110, OB11G20880, OB02G43920, OB12G21500, OB01G46260, OB09G27230, OB03G40690, OB10G20320,
OB01G39760, OB06G19640, OB09G14080, OB07G30360, OB05G34100, OB10G22230, OB11G16770, OB01G25870, OB02G39810, OB03G27990, OB03G44350, OB07G14810, OB11G10720, OB02G23710, OB11G14160, OB09G19600, OB06G32500, OB10G22570, OB03G42380, OB02G24930, OB06G29960, EPlOBRG00000001653, OB03G39740, OB02G42810, OB09G25550,
OB09G21670, OB08G14780, OB04G14170, OB08G17290, OB08G11120, EPlOBRG00000001252, OB02G21290, OB01G14620, OB06G31840, OB04G36280, OB03G20890, OB11G22220, OB11G22090, OB09G21570, OB03G11110, OB03G18950, OB08G30040, OB01G24120, OB05G10670, OB05G14990, OB02G12740, OB05G14370, OB01G16020, OB01G21660, OB07G14840,
OB05G25620, OB11G11500, OB10G21150, OB05G14220, OB02G25970, OB03G14010, OB02G40290, OB05G31130, OB06G28420, OB02G11340, OB03G48790, COQ6, OB08G22050, OB02G28430, OB02G27380, OB07G14080, OB06G23050, OB09G20790, OB02G15070, OB09G15570, OB05G12430, OB04G14370, OB10G17360, OB06G33660, OB10G23120,
OB01G54650, B12, OB01G53420, OB04G16190, OB01G19410, OB06G14680, OB05G27560, OB12G13100, OB02G21180, OB09G11690, OB04G37710, OB01G52320, OB07G21290, OB03G41140, OB01G23610, OB03G41170, OB07G16600, OB01G43350, OB06G14990, OB01G52840, OB01G36120, OB05G33050, OB06G13910, OB03G46800, OB07G19180,
OB01G39080, OB02G12840, OB09G20520, OB08G13380, OB05G28670, OB02G24520, OB04G31770, OB05G26650, OB04G11190, OB03G48750, OB06G34540, OB02G11740, EPlOBRG00000000457, OB03G36090, OB09G13600, OB04G25950, OB10G22180, OB03G44610, OB05G10690, OB11G12610, OB04G10150, OB04G37160, OB12G16410, OB08G11290, OB05G10410,
OB12G12570, OB01G35990, OB12G20730, OB01G54420, OB08G28260, OB02G25440, OB01G15700, OB02G19440, OB01G19650, OB09G18970, OB03G27740, OB02G10590, OB01G15370, OB06G24070, OB06G31540, OB04G20370, OB02G17930, OB04G10580, OB04G17950, OB09G11290, OB01G14410, OB11G25110, OB12G21190, OB05G15570, OB01G32060,
OB07G19870, OB08G18410, OB01G50850, OB03G38000, OB01G54900, OB06G29720, OB03G20470, OB03G38980, OB0077G10050, OB12G24930, OB07G19540, OB05G23410, OB03G41580, OB02G19830, OB05G18960, OB08G28400, OB06G30310, OB03G28380, OB05G16550, OB08G21170, OB06G25010, OB12G16370, OB12G23750, OB01G42860, OB01G54560,
OB03G21470, OB09G11740, OB01G13000, OB04G10740, OB06G17630, OB12G14610, OB10G10040, OB01G25350, OB06G35520, OB05G21840, OB10G13030, OB10G25410, OB05G13760, OB12G21560, OB01G48340, OB09G20380, OB01G12680, OB09G22780, OB07G24500, OB10G10610, OB01G30650, OB02G20610, OB03G28350, OB12G19120, OB05G25440,
OB08G28650, OB05G32960, OB06G30780, OB02G33500, OB09G24700, OB09G25940, OB01G42700, OB07G21150, OB04G34870, OB11G16310, OB0039G10010, OB01G44870, OB03G38350, OB03G23880, OB01G18010, OB03G47220, OB08G24830, OB11G13570, OB10G25110, OB09G19130, OB03G32070, OB02G33530, OB06G34300, OB05G30940, OB04G14190,
OB07G30700, OB03G27110, OB08G30960, OB04G37790, OB06G14620, OB02G28650, OB05G16360, OB07G10520, OB03G36440, OB12G20390, OB04G33980, OB08G20340, OB12G19880, OB05G30350, OB01G17120, OB06G14170, OB06G35710, OB01G36680, OB08G23320, OB11G21810, OB05G28440, OB0066G10050, OB05G12310, OB04G34930, OB12G27040,
OB03G35600, OB10G25890, OB12G25000, OB09G16300, OB10G24660, OB11G18460, OB05G27310, OB01G30290, OB01G39910, OB11G11850, OB07G29310, OB01G27660, OB06G32230, OB07G28210, OB11G20330, OB07G14820, OB11G11720, OB03G28100, OB07G28550, OB06G30640, OB05G12850, OB05G25850, OB03G48220, OB12G26980, OB05G29670,
OB04G31370, OB01G47570, OB01G31330, OB05G22760, OB06G35740, OB09G23090, OB02G14230, OB06G16120, OB05G22260, OB11G27310, OB09G19290, OB0068G10040, OB08G24480, OB12G11250, OB02G24210, OB04G17470, OB04G37270, OB02G18560, OB06G28180, OB01G44450, OB01G47280, OB12G14320, OB10G15930, OB01G19310, OB12G26570,
OB06G16670, OB12G11830, OB02G33020, OB05G32490, OB11G15690, OB03G38830, OB05G31270, OB12G20590, OB03G12560, OB03G18980, OB07G20230, OB07G29870, OB02G30280, OB06G24210, OB08G17870, OB03G24650, OB03G37970, OB08G28040, OB03G47050, OB06G15300, OB01G14010, OB07G21020, OB06G32480, OB05G27980, OB08G15670,
OB08G17920, OB02G13080, OB04G36550, OB03G28440, OB04G32820, OB06G14460, OB09G13630, OB08G17670, OB07G22910, Ob11g0082C11_17, OB06G19060, OB0037G10440, OB09G16510, OB01G36810, OB12G20250, OB0123G10020, OB06G34230, OB04G25340, OB07G18470, OB05G20770, OB03G26950, OB04G11850, OB08G25740, OB02G34770, OB03G43980,
OB02G18890, OB02G17020, OB05G33710, OB04G20280, OB06G16480, OB01G29980, OB03G28990, OB01G17310, OB12G13660, OB03G18630, OB10G12220, OB07G19960, OB01G14160, OB05G12690, OB09G17970, OB01G21600, OB02G17960, OB06G13110, EPlOBRG00000001491, OB03G22430, OB02G11710, OB03G43130, OB07G22790, OB10G13000, OB01G17000,
OB01G22710, EPlOBRG00000001279, OB10G21690, OB08G24890, OB05G31480, OB12G12440, OB05G27990, OB01G38050, OB04G24870, OB07G19570, OB12G13940, OB03G14750, OB05G31280, OB02G11650, OB07G22860, OB01G24390, OB02G22850, OB08G24390, OB04G13360, OB08G25440, OB01G19320, OB04G25800, OB01G21320, OB02G29720, EPlOBRG00000001032,
OB01G31890, OB01G35730, OB08G14530, OB01G41460, OB01G20050, OB03G48010, OB08G12650, OB11G21660, OB07G15660, OB07G20110, OB07G21110, OB03G26100, OB02G27790, OB06G24440, OB06G29290, OB05G31030, EPlOBRG00000002022, OB06G14960, OB07G23060, OB01G51760, OB03G30440, OB07G30930, OB01G28530, OB12G11320, OB11G22250,
OB09G19920, OB04G33020, OB09G16090, OB02G24330, OB02G37050, OB03G16080, OB05G32030, OB03G20070, OB04G29320, OB03G27840, OB05G18230, OB03G24470, OB01G22900, OB08G17170, OB01G26640, OB08G10150, OB12G24410, OB08G16430, OB12G12950, OB08G17730, OB02G26390, OB02G18700, OB01G34800, OB10G22380, OB01G47500,
OB01G35240, OB05G23940, OB02G13260, OB09G22510, OB06G20110, OB04G36480, OB03G27790, OB02G41940, OB04G18440, OB08G27090, OB09G20530, OB07G12490, OB08G16780, OB02G19340, OB09G19050, OB03G19260, OB03G43990, OB09G13250, OB03G24620, OB04G37550, OB01G42070, OB03G12820, OB01G24090, OB01G49090, OB07G14870,
OB03G10770, OB01G32050, OB09G24190, OB04G17030, OB0208G10040, OB01G48080, OB06G24260, OB04G37820, OB08G17930, OB01G50920, OB07G13320, OB03G32450, OB03G32050, OB11G21840, OB05G14090, OB01G54170, OB08G27380, OB09G22660, OB12G17290, OB01G38640, OB02G19370, OB03G12270, OB08G20000, OB01G43900, OB02G19940,
OB12G15670, OB12G13310, OB06G21680, OB03G41470, OB03G41570, OB11G23880, OB07G12940, OB05G25980, OB08G25970, EPlOBRG00000002011, OB01G24280, OB12G26120, OB03G16280, OB11G25950, OB08G12600, OB03G20360, OB06G27600, OB03G10280, OB12G20520, OB05G13720, OB03G11080, OB03G35570, OB05G23370, OB12G23020, OB11G13440,
OB11G17490, OB02G13990, OB02G30120, OB09G10390, OB06G28720, OB01G24580, OB04G27540, OB11G25870, OB04G14760, OB01G41120, OB05G18200, OB02G15130, OB02G35210, OB09G24420, OB12G20070, OB11G11080, OB12G25660, OB05G26820, OB04G29260, OB07G30200, OB11G13870, OB01G32690, OB11G18860, OB08G25150, OB07G29930,
OB01G49950, OB05G28420, OB08G23130, OB10G24540, OB07G21250, OB01G45770, OB03G46900, OB11G11020, OB10G17900, OB05G13410, OB07G22410, OB12G26250, OB11G23090, OB08G23310, OB04G14300, OB08G30160, OB07G13600, OB11G22330, OB01G48650, OB09G27060, OB03G21250, OB02G21420, OB10G15180, OB09G17590, OB07G28400,
OB11G14790, OB04G27140, OB06G24060, OB0065G10020, OB07G25370, OB11G21980, OB04G16850, OB07G30390, OB03G31490, OB05G15160, OB09G13640, OB10G12270, OB03G15710, OB03G27430, OB01G47630, OB07G15980, OB02G14220, OB01G15280, OB02G41390, OB05G21210, OB07G30270, OB08G25980, OB05G31800, OB06G14870, OB06G18220,
OB08G22290, OB01G19980, OB09G11390, OB05G34020, OB0097G10050, OB03G12210, OB10G26340, OB03G37130, OB05G16260, OB05G34430, OB02G32890, OB01G27960, OB08G11570, OB07G29010, OB05G14000, OB12G21620, OB01G54450, OB05G34210, OB07G30570, OB10G16830, OB08G21510, OB11G22980, OB05G33250, OB01G44620, OB01G12470,
OB03G38440, OB04G27870, OB05G25990, OB09G24010, OB10G14930, OB07G23000, OB03G36570, OB03G24050, OB02G42760, OB12G16420, OB12G19730, OB04G17900, OB07G18660, OB10G23320, OB03G30310, OB01G45750, OB10G22980, OB03G23840, OB01G35020, OB02G13070, OB06G34460, OB01G11680, OB0066G10020, OB06G10690, OB03G42230,
OB10G10750, OB11G13020, OB07G26450, OB01G38490, OB07G24850, OB09G23870, OB06G13460, OB08G20630, OB0093G10020, OB04G15980, OB02G33990, OB08G24820, OB01G51770, OB01G24140, OB06G26750, EPlOBRG00000001730, OB05G23950, OB02G24240, OB0332G10010, OB04G14740, OB05G20480, OB08G24080, OB07G24610, OB07G26840, OB09G12340,
OB06G27500, OB05G15670, OB07G16750, OB10G19890, OB02G12720, OB07G27130, OB09G19440, OB06G29150, OB08G30140, OB07G30430, OB06G35630, OB04G20800, OB02G40090, OB0220G10010, OB10G17480, OB11G14820, OB05G24970, OB04G34250, OB05G27790, OB09G18860, OB09G26120, OB08G10600, OB10G15150, OB08G15730, OB12G13470,
OB12G18440, OB04G21480, OB11G20910, OB06G34490, OB06G21090, OB06G19330, OB09G12140, OB12G20320, OB05G18830, OB02G13460, OB07G19000, OB10G23780, OB03G16010, OB04G27450, OB07G19240, OB03G46740, OB02G22540, OB07G32760, OB02G19910, OB02G16160, OB06G26230, OB05G25180, OB02G25030, OB03G19770, OB04G10810,
OB12G21630, OB12G11390, OB07G31080, OB03G18620, OB0047G10140, OB04G22350, OB01G30000, OB11G12330, OB07G17910, OB05G13130, OB12G13250, OB03G16950, OB02G12440, OB11G14270, OB01G54910, OB02G13150, OB06G12390, OB03G39480, OB03G30020, OB06G20640, OB08G26580, OB07G22220, OB02G10950, OB03G26470, OB02G43230,
OB07G20010, OB01G19260, OB02G32040, OB04G15070, OB07G20960, OB07G19220, OB06G14530, OB01G20370, OB09G12520, OB01G12780, OB12G11480, OB07G22390, OB09G16650, OB02G39240, OB01G16510, OB10G16130, OB09G12270, OB10G17290, OB08G15380, OB05G14470, OB01G46700, OB04G16420, OB01G23420, OB04G17190, OB08G30810,
OB12G11850, OB01G21580, OB04G35110, OB07G22720, OB06G28840, OB01G10470, OB12G24620, OB02G21460, OB03G44160, OB08G18960, OB02G28120, OB03G29190, OB04G14400, OB05G21990, OB01G37770, OB03G30760, OB08G29370, OB03G21830, OB11G16940, OB02G29010, OB06G20330, OB06G32290, OB07G11150, OB12G20860, OB08G13910,
OB10G21080, OB01G11390, OB07G16150, OB08G15100, OB12G26160, OB03G35180, OB01G19250, OB10G14880, OB05G16700, OB06G22090, OB06G20090, OB02G22190, OB05G31910, OB12G14810, OB03G14350, OB08G28020, OB02G37920, OB10G17370, OB07G20440, OB02G24190, OB02G13490, OB05G31510, OB10G15160, OB05G30330, OB10G20210,
OB07G11460, OB0236G10020, OB11G16540, OB09G16230, OB02G18570, OB01G13750, OB11G14460, OB05G21320, OB10G20450, OB09G25430, OB03G44420, OB11G22400, OB06G17720, OB05G10650, OB05G16200, OB02G24770, OB06G13030, OB0082G10100, OB06G29590, OB03G35820, OB02G29270, OB02G18240, OB05G12840, OB05G32820, OB11G24490,
OB03G48770, OB11G20530, OB01G19610, OB07G23820, OB12G12300, OB10G24090, OB03G29940, OB0058G10030, OB06G33600, OB08G12020, OB04G15910, OB05G34580, OB03G44660, OB11G17640, OB02G26930, OB02G36150, OB04G23800, OB11G22310, OB03G24170, OB03G20340, OB06G11310, OB05G34640, OB02G26240, OB01G29250, OB05G32770,
OB07G24890, OB01G40100, OB04G11410, OB01G11790, OB11G10380, OB03G30630, OB05G10950, OB03G45930, OB06G13600, OB11G16260, OB01G15270, EPlOBRG00000000405, OB04G34060, OB09G21920, OB04G14650, OB10G25100, OB09G16780, OB10G23200, OB07G25130, OB04G16790, OB01G25750, OB02G14640, OB01G15470, OB03G42760, OB03G13150,
OB0116G10010, OB08G15820, OB08G13080, OB01G51400, OB12G23160, OB11G15620, OB03G16790, OB09G16050, OB05G14690, OB03G24640, OB08G30470, OB03G43300, OB07G14600, OB04G34020, OB04G14610, OB07G10990, OB11G17990, OB05G31980, OB12G19170, OB02G12940, OB01G50870, OB05G24920, OB04G35820, OB11G20650, OB11G23020,
OB04G20980, OB09G17910, OB02G27160, OB12G26020, OB07G16400, OB04G32170, OB12G26780, OB02G32320, OB06G16510, OB03G19800, OB09G13740, OB02G24550, OB08G13480, OB07G27220, OB01G19490, OB01G28040, OB05G14200, OB02G18060, OB10G18730, OB04G20240, OB05G22710, OB02G42330, OB02G13830, OB0037G10040, OB06G22700
